IMP biosynthesis via salvage pathway in Plasmopara halstedii

Class: Purine metabolism. Proteins placed by automatic annotation (unreviewed entries).

Sub-pathway: IMP from AMP
Step 1 of 1: AMP deaminase (EC 3.5.4.6). Genes: A0A0P1A7C2
  AMP + H2O + H(+) = IMP + NH4(+) [RHEA:14777]

Sub-pathway: IMP from hypoxanthine
Step 1 of 1: hypoxanthine phosphoribosyltransferase (EC 2.4.2.8). Genes: A0A0P1B7U6
  IMP + diphosphate = hypoxanthine + 5-phospho-alpha-D-ribose 1-diphosphate [RHEA:17973]
